EMBL GEMs Rathayibacter tritici NCPPB 1953: Transport, Outer Membrane Porin
Organism: Rathayibacter tritici NCPPB 1953
47 reactions.
The model file names no subsystems; reactions are grouped by the subsystem or pathway that their identifiers have in BiGG, VMH, KEGG or MetaCyc, so a group may be only a fragment of its pathway.

- 2',3'-Cyclic AMP [extracellular space] <-> 2',3'-Cyclic AMP [periplasm]. 23cAMP transport via diffusion (extracellular to periplasm), no gene assigned.
- 2',3'-Cyclic CMP [extracellular space] <-> 2',3'-Cyclic CMP [periplasm]. 23cCMP transport via diffusion (extracellular to periplasm), no gene assigned.
- 2',3'-Cyclic GMP [extracellular space] <-> 2',3'-Cyclic GMP [periplasm]. 23cGMP transport via diffusion (extracellular to periplasm), no gene assigned.
- 2',3'-Cyclic UMP [extracellular space] <-> 2',3'-Cyclic UMP [periplasm]. 23cUMP transport via diffusion (extracellular to periplasm), no gene assigned.
- L-alanine-D-glutamate-meso-2,6-diaminoheptanedioate-D-alanine [extracellular space] <-> L-alanine-D-glutamate-meso-2,6-diaminoheptanedioate-D-alanine [periplasm]. LalaDgluMdapDala (pentapeptide) transport via diffusion (extracellular to periplasm), no gene assigned.
- AMP [extracellular space] <-> AMP [periplasm]. AMP transport via diffusion (extracellular to periplasm), no gene assigned.
- N-Acetyl-D-glucosamine(anhydrous)N-Acetylmuramic acid [extracellular space] <-> N-Acetyl-D-glucosamine(anhydrous)N-Acetylmuramic acid [periplasm]. GlcNAc-anhMurNAc transport via diffusion (extracellular to periplasm), no gene assigned.
- L-Arabinose [extracellular space] <-> L-Arabinose [periplasm]. L-arabinose transport via diffusion (extracellular to periplasm), no gene assigned.
- L-Arginine [extracellular space] <-> L-Arginine [periplasm]. L-arginine transport via diffusion (extracellular to periplasm), no gene assigned.
- L-Aspartate [extracellular space] <-> L-Aspartate [periplasm]. L-aspartate transport via diffusion (extracellular to periplasm), no gene assigned.
- Choline [extracellular space] <-> Choline [periplasm]. Choline transport via diffusion (extracellular to periplasm), no gene assigned.
- Citrate [extracellular space] <-> Citrate [periplasm]. Citrate transport via diffusion (extracellular to periplasm), no gene assigned.
- CMP [extracellular space] <-> CMP [periplasm]. CMP transport via diffusion (extracellular to periplasm), no gene assigned.
- Co2+ [extracellular space] <-> Co2+ [periplasm]. Cobalt (Co+2) transport via diffusion (extracellular to periplasm), no gene assigned.
- Cytidine [extracellular space] <-> Cytidine [periplasm]. Cytidine transport via diffusion (extracellular to periplasm), no gene assigned.
- D-Alanine [extracellular space] <-> D-Alanine [periplasm]. D-Alanine transport via diffusion (extracellular to periplasm), no gene assigned.
- DAMP [extracellular space] <-> DAMP [periplasm]. DAMP transport via diffusion (extracellular to periplasm), no gene assigned.
- Decanoate (n-C10:0) [extracellular space] <-> Decanoate (n-C10:0) [periplasm]. Decanoate transport via diffusion (extracellular to periplasm), no gene assigned.
- DCMP [extracellular space] <-> DCMP [periplasm]. DCMP transport via diffusion (extracellular to periplasm), no gene assigned.
- DGMP [extracellular space] <-> DGMP [periplasm]. DGMP transport via diffusion (extracellular to periplasm), no gene assigned.
- Deoxyguanosine [extracellular space] <-> Deoxyguanosine [periplasm]. Deoxyguanosine transport via diffusion (extracellular to periplasm), no gene assigned.
- DTMP [extracellular space] <-> DTMP [periplasm]. DTMP transport via diffusion (extracellular to periplasm), no gene assigned.
- Fe2+ [extracellular space] <-> Fe2+ [periplasm]. Iron (II) transport via diffusion (extracellular to periplasm), no gene assigned.
- D-Fructose [extracellular space] <-> D-Fructose [periplasm]. D-fructose transport via diffusion (extracellular to periplasm), no gene assigned.
- L-Glutamate [extracellular space] <-> L-Glutamate [periplasm]. L-glutamate transport via diffusion (extracellular to periplasm), no gene assigned.
- Glycerol 3-phosphate [extracellular space] <-> Glycerol 3-phosphate [periplasm]. Glycerol-3-phosphate transport via diffusion (extracellular to periplasm), no gene assigned.
- GMP [extracellular space] <-> GMP [periplasm]. GMP transport via diffusion (extracellular to periplasm), no gene assigned.
- Guanosine [extracellular space] <-> Guanosine [periplasm]. Guanosine transport via diffusion (extracellular to periplasm), no gene assigned.
- Reduced glutathione [extracellular space] <-> Reduced glutathione [periplasm]. Glutathione transport via diffusion (extracellular to periplasm), no gene assigned.
- H2O [extracellular space] <-> H2O [periplasm]. H2O transport via diffusion (extracellular to periplasm), spontaneous (no gene).
- Isocitrate [extracellular space] <-> Isocitrate [periplasm]. Citrate transport via diffusion extracellular to periplasm, no gene assigned.
- IMP [extracellular space] <-> IMP [periplasm]. IMP transport via diffusion (extracellular to periplasm), no gene assigned.
- L-Lysine [extracellular space] <-> L-Lysine [periplasm]. L-lysine transport via diffusion (extracellular to periplasm), no gene assigned.
- Magnesium [extracellular space] <-> Magnesium [periplasm]. Magnesium (Mg+2) transport via diffusion (extracellular to periplasm), no gene assigned.
- Ammonium [extracellular space] <-> Ammonium [periplasm]. Ammonia transport via diffusion (extracellular to periplasm), spontaneous (no gene).
- Nickel [extracellular space] <-> Nickel [periplasm]. Nickel transport via diffusion (extracellular to periplasm), no gene assigned.
- Octanoate (n-C8:0) [extracellular space] <-> Octanoate (n-C8:0) [periplasm]. Octanoate transport via diffusion (extracellular to periplasm), no gene assigned.
- Propanal [extracellular space] <-> Propanal [periplasm]. Propanal transport via diffusion (extracellular to periplasm), no gene assigned.
- D-Ribose [extracellular space] <-> D-Ribose [periplasm]. Ribose transport via diffusion (extracellular to periplasm), no gene assigned.
- Sucrose [extracellular space] <-> Sucrose [periplasm]. Sucrose transport transport via diffusion (extracellular to periplasm), no gene assigned.
- Thymidine [extracellular space] <-> Thymidine [periplasm]. Thymidine transport via diffusion (extracellular to periplasm), no gene assigned.
- L-Threonine [extracellular space] <-> L-Threonine [periplasm]. L-threonine transport via diffusion (extracellular to periplasm), no gene assigned.
- UMP [extracellular space] <-> UMP [periplasm]. UMP transport via diffusion (extracellular to periplasm), no gene assigned.
- Uracil [extracellular space] <-> Uracil [periplasm]. Uracil transport via diffusion (extracellular to periplasm), no gene assigned.
- Xanthosine 5'-phosphate [extracellular space] <-> Xanthosine 5'-phosphate [periplasm]. XMP transport via diffusion (extracellular to periplasm), no gene assigned.
- Xanthosine [extracellular space] <-> Xanthosine [periplasm]. Xanthosine transport via diffusion (extracellular to periplasm), no gene assigned.
- Zinc [extracellular space] <-> Zinc [periplasm]. Zinc (Zn+2) transport via diffusion (extracellular to periplasm), no gene assigned.